Galactose metabolism in Wallemia ichthyophaga EXF-994

Class: Carbohydrate metabolism. Proteins placed by automatic annotation (unreviewed entries).

Member: galactokinase (EC 2.7.1.6). Genes: J056_004378 (R9AFV6)
  alpha-D-galactose + ATP = alpha-D-galactose 1-phosphate + ADP + H(+) [RHEA:13553]
Member: UDP-glucose--hexose-1-phosphate uridylyltransferase (EC 2.7.7.12). Genes: J056_000581 (R9AL56)
  alpha-D-galactose 1-phosphate + UDP-alpha-D-glucose = alpha-D-glucose 1-phosphate + UDP-alpha-D-galactose [RHEA:13989]
Member: UDP-glucose 4-epimerase (EC 5.1.3.2). Genes: J056_001467 (R9AIQ9)
  UDP-alpha-D-glucose = UDP-alpha-D-galactose [RHEA:22168]
